Phenylalanine, tyrosine and tryptophan biosynthesis - Dactylosporangium vinaceum NRRL B-16297
KEGG pathway dvc00400
Organism: Dactylosporangium vinaceum NRRL B-16297 (Prokaryotes > Bacteria > Actinomycetota > Dactylosporangium)
Derived from the reference map by orthology, which does not show that the pathway is active here.
Class: Metabolism > Amino acid metabolism

Tryptophan biosynthesis, chorismate => tryptophan (module M00023, partly present):
Step 1: Chorismate => Anthranilate. Chorismate + Ammonia <=> Anthranilate + Pyruvate + H2O (R00985, EC 4.1.3.27). Catalysed by anthranilate synthase component I: Dvina_43915. Alternatively: Chorismate + L-Glutamine <=> Anthranilate + Pyruvate + L-Glutamate (R00986, EC 4.1.3.27). Catalysed by anthranilate synthase component I: Dvina_43915.
Step 2: Anthranilate <=> N-(5-Phospho-D-ribosyl)anthranilate. N-(5-Phospho-D-ribosyl)anthranilate + Diphosphate <=> Anthranilate + 5-Phospho-alpha-D-ribose 1-diphosphate (R01073, EC 2.4.2.18). Catalysed by anthranilate phosphoribosyltransferase: trpD (Dvina_44760).
Step 3: N-(5-Phospho-D-ribosyl)anthranilate <=> 1-(2-Carboxyphenylamino)-1-deoxy-D-ribulose 5-phosphate (R03509, EC 5.3.1.24). Catalysed by phosphoribosyl isomerase A: priA (Dvina_43995).
Step 4: 1-(2-Carboxyphenylamino)-1-deoxy-D-ribulose 5-phosphate <=> Indoleglycerol phosphate. 1-(2-Carboxyphenylamino)-1-deoxy-D-ribulose 5-phosphate <=> Indoleglycerol phosphate + CO2 + H2O (R03508, EC 4.1.1.48). Catalysed by indole-3-glycerol phosphate synthase: trpC (Dvina_43890).
Step 5: Indoleglycerol phosphate <=> L-Tryptophan. L-Serine + Indoleglycerol phosphate <=> L-Tryptophan + D-Glyceraldehyde 3-phosphate + H2O (R02722, EC 4.2.1.20). Catalysed by tryptophan synthase alpha chain: Dvina_43880, trpA (Dvina_48945); tryptophan synthase beta chain: trpB (Dvina_43885), trpB (Dvina_48940); tryptophan synthase beta chain: Dvina_29640.

Shikimate pathway, phosphoenolpyruvate + erythrose-4P => chorismate (module M00022, partly present):
Step 1: Phosphoenolpyruvate + D-Erythrose 4-phosphate => 2-Dehydro-3-deoxy-D-arabino-heptonate 7-phosphate. Phosphoenolpyruvate + D-Erythrose 4-phosphate + H2O <=> 2-Dehydro-3-deoxy-D-arabino-heptonate 7-phosphate + Orthophosphate (R01826, EC 2.5.1.54). Catalysed by 3-deoxy-7-phosphoheptulonate synthase: Dvina_15290, Dvina_44455.
Step 2: 2-Dehydro-3-deoxy-D-arabino-heptonate 7-phosphate => 3-Dehydroquinate. 2-Dehydro-3-deoxy-D-arabino-heptonate 7-phosphate <=> 3-Dehydroquinate + Orthophosphate (R03083, EC 4.2.3.4). Catalysed by 3-dehydroquinate synthase: Dvina_42120.
Step 3: 3-Dehydroquinate <=> 3-Dehydroshikimate. 3-Dehydroquinate <=> 3-Dehydroshikimate + H2O (R03084, EC 4.2.1.10). Catalysed by 3-dehydroquinate dehydratase I: Dvina_09250.
Step 4: 3-Dehydroshikimate <=> Shikimate. Reaction R02413. No gene is listed for this step.
Step 5: Shikimate => Shikimate 3-phosphate. Reaction R02412. No gene is listed for this step.
Step 6: Shikimate 3-phosphate <=> 5-O-(1-Carboxyvinyl)-3-phosphoshikimate. Phosphoenolpyruvate + Shikimate 3-phosphate <=> Orthophosphate + 5-O-(1-Carboxyvinyl)-3-phosphoshikimate (R03460, EC 2.5.1.19). Catalysed by 3-phosphoshikimate 1-carboxyvinyltransferase: Dvina_06415, Dvina_20335, aroA (Dvina_45005).
Step 7: 5-O-(1-Carboxyvinyl)-3-phosphoshikimate => Chorismate. 5-O-(1-Carboxyvinyl)-3-phosphoshikimate <=> Chorismate + Orthophosphate (R01714, EC 4.2.3.5). Catalysed by chorismate synthase: aroC (Dvina_42125).

Phenylalanine biosynthesis, chorismate => phenylpyruvate => phenylalanine (module M00024, partly present):
Step 1: Chorismate <=> Prephenate (R01715, EC 5.4.99.5). Catalysed by chorismate mutase: Dvina_49380.
Step 2: Prephenate => Phenylpyruvate. Prephenate <=> Phenylpyruvate + H2O + CO2 (R01373, EC 4.2.1.51). Catalysed by prephenate dehydratase: pheA (Dvina_53170).
Step 3: Phenylpyruvate <=> L-Phenylalanine. L-Phenylalanine + 2-Oxoglutarate <=> Phenylpyruvate + L-Glutamate (R00694, EC 2.6.1.1, 2.6.1.9). Catalysed by aspartate aminotransferase: Dvina_20710; histidinol-phosphate aminotransferase: hisC (Dvina_01325), Dvina_44020, Dvina_46710.

Tyrosine biosynthesis, chorismate => HPP => tyrosine (module M00025, partly present):
Step 1: Chorismate <=> Prephenate. Reaction R01715 (Dvina_49380), as in step 1 of module M00024.
Step 2: Prephenate <=> 3-(4-Hydroxyphenyl)pyruvate. Prephenate + NAD+ <=> 3-(4-Hydroxyphenyl)pyruvate + CO2 + NADH + H+ (R01728, EC 1.3.1.12). Catalysed by prephenate dehydrogenase: Dvina_50815.
Step 3: 3-(4-Hydroxyphenyl)pyruvate <=> L-Tyrosine. L-Tyrosine + 2-Oxoglutarate <=> 3-(4-Hydroxyphenyl)pyruvate + L-Glutamate (R00734, EC 2.6.1.1, 2.6.1.9). Catalysed by aspartate aminotransferase: Dvina_20710; histidinol-phosphate aminotransferase: hisC, Dvina_44020, Dvina_46710.

Further reactions:
L-Arogenate => L-Phenylalanine. L-Arogenate <=> L-Phenylalanine + H2O + CO2 (R00691, EC 4.2.1.51). Catalysed by prephenate dehydratase: pheA.
Indoleglycerol phosphate <=> Indole. Indoleglycerol phosphate <=> Indole + D-Glyceraldehyde 3-phosphate (R02340, EC 4.2.1.20). Catalysed by tryptophan synthase alpha chain: Dvina_43880, trpA; tryptophan synthase beta chain: trpB; tryptophan synthase beta chain: Dvina_29640.
Indole => L-Tryptophan. L-Serine + Indole <=> L-Tryptophan + H2O (R00674, EC 4.2.1.20). Catalysed by tryptophan synthase alpha chain: Dvina_43880, trpA; tryptophan synthase beta chain: trpB; tryptophan synthase beta chain: Dvina_29640.
